IMP biosynthesis via salvage pathway in Thalassospira mesophila

Class: Purine metabolism. Proteins placed by automatic annotation (unreviewed entries).

Sub-pathway: IMP from hypoxanthine
Step 1 of 1: hypoxanthine phosphoribosyltransferase (EC 2.4.2.8). Genes: TMES_20255 (A0A1Y2KVC4)
  IMP + diphosphate = hypoxanthine + 5-phospho-alpha-D-ribose 1-diphosphate [RHEA:17973]
  GMP + diphosphate = guanine + 5-phospho-alpha-D-ribose 1-diphosphate [RHEA:25424]
